Sulfur relay system - Nitrosococcus halophilus
KEGG pathway nhl04122
Organism: Nitrosococcus halophilus (Prokaryotes > Bacteria > other Gammaproteobacteria > Nitrosococcus)
Derived from the reference map by orthology, which does not show that the pathway is active here.
Class: Genetic Information Processing > Folding, sorting and degradation

Ubiquitin and ubiquitin-like proteins (Ubls) are signalling messengers that control many cellular functions, such as cell proliferation, apoptosis, and DNA repair. It is suggested that Ub-protein modification evolved from prokaryotic sulfurtransfer systems. Molybdenum cofactor (Moco) and thiamin are sulfur-containing cofactors whose biosynthesis includes a key sulfur transfer step that uses unique sulfur carrier proteins, MoaD and ThiS. Ubiquitin, MoaD, and ThiS are all structurally related proteins whose C-termini are activated through adenylation by homologous E1-like enzymes. s2T biosynthesis may share similar chemistry with Moco and thiamin synthesis. In Saccharomyces cerevisiae, Urm1 and Uba4 function as part of a ubl protein conjugation system, though they have sequence homology to bacterial sulfur-transfer enzymes and the ability to function in sulfur transfer.

Interactions and regulation (reference wiring, genes placed by orthology)
Key: -> activation, -| inhibition, => induced expression, =| repressed expression, --- binding, -+- dissociation, ..> indirect effect, -/- lost interaction, ... state change.
Nhal_1930 [iscS]/Nhal_0087 [iscS] -> Nhal_2649 [TST]/Nhal_3777 [TST]
Nhal_1930 [iscS]/Nhal_0087 [iscS] -> Nhal_3507 [tusA]/Nhal_0550 [tusA]
Nhal_0519 [moaD] --- Nhal_0256 [moeB]/Nhal_1400 [moeZR]/Nhal_3256 [moeZR]
Nhal_0519 [moaD] -> Nhal_0520 [MOCS2B]
Nhal_1930 [iscS]/Nhal_0087 [iscS] -> Nhal_0256 [moeB]/Nhal_1400 [moeZR]/Nhal_3256 [moeZR]

Genes
Nhal_1930: Cysteine desulfurase [K04487; EC 2.8.1.7]
Nhal_0087: Cysteine desulfurase [K04487; EC 2.8.1.7]
Nhal_2649: Rhodanese domain protein [K01011; EC 2.8.1.1, 2.8.1.2]
Nhal_3777: Rhodanese domain protein [K01011; EC 2.8.1.1, 2.8.1.2]
Nhal_3507: SirA family protein [K04085; EC 2.8.1.-]
Nhal_0550: SirA family protein [K04085; EC 2.8.1.-]
Nhal_2793: tRNA (5-methylaminomethyl-2-thiouridylate)-methyltransferase [K00566; EC 2.8.1.13]
Nhal_0549: tRNA (5-methylaminomethyl-2-thiouridylate)-methyltransferase [K00566; EC 2.8.1.13]
Nhal_0520: molybdopterin biosynthesis MoaE protein [K03635; EC 2.8.1.12]
Nhal_1436: molybdenum cofactor biosynthesis protein A [K03639; EC 4.1.99.22]
Nhal_0519: molybdopterin converting factor, subunit 1 [K03636]
Nhal_0256: UBA/THIF-type NAD/FAD binding protein [K21029; EC 2.7.7.80]
Nhal_1400: UBA/THIF-type NAD/FAD binding protein [K21147; EC 2.7.7.80, 2.7.7.-, 2.8.1.11, 2.8.1.-]
Nhal_3256: UBA/THIF-type NAD/FAD binding protein [K21147; EC 2.7.7.80, 2.7.7.-, 2.8.1.11, 2.8.1.-]
Nhal_0518: molybdenum cofactor biosynthesis protein C [K03637; EC 4.6.1.17]
Nhal_3539: molybdenum cofactor biosynthesis protein B [K03638; EC 2.7.7.75]
Nhal_3158: thiamine biosynthesis protein ThiS [K03154]
